Lipid metabolism > sphingolipid biosynthesis > glycosylinositol phosphorylceramide (GIPC) biosynthesis > GIPC mannosyltransferase (GMT1)
Helianthus annuus, MapMan bin assignment (PLAZA 5.0)

Identifier: 5.4.14.3
Parent bin: Lipid metabolism > sphingolipid biosynthesis > glycosylinositol phosphorylceramide (GIPC) biosynthesis

Genes assigned to this bin (1):
- HanXRQChr07g0202501
